Porphyrin metabolism - Canis lupus familiaris (dog)
KEGG pathway cfa00860
Organism: Canis lupus familiaris (dog) (Eukaryotes > Animals > Mammals > Carnivora)
Projected from a reference pathway through KEGG orthologs, so not all of it need apply to this organism.
Class: Metabolism > Metabolism of cofactors and vitamins

Porphyrins are a group of chemical compounds with the backbone ring structure consisting of four linked pyrrole units. Metal complexes of porphyrins, as well as those of corrinoids with the one-carbon shorter ring structure, play important biological roles. They include iron-containing heme, magnesium-containing chlorophyll, nickel-containing coenzyme F430 and cobalt-containing cobamide (such as vitamin B12 coenzyme) as shown in this map.

## Heme biosynthesis, animals and fungi, glycine => heme (module M00868, complete in this genome)
1. Glycine => 5-Aminolevulinate. Succinyl-CoA + Glycine <=> 5-Aminolevulinate + CoA + CO2 (R00830, EC 2.3.1.37). Catalysed by 5-aminolevulinate synthase: ALAS2 (491498), ALAS1 (476600).
2. 5-Aminolevulinate => Porphobilinogen. 2 5-Aminolevulinate <=> Porphobilinogen + 2 H2O (R00036, EC 4.2.1.24). Catalysed by porphobilinogen synthase: ALAD (474808).
3. Porphobilinogen => Hydroxymethylbilane. 4 Porphobilinogen + H2O <=> Hydroxymethylbilane + 4 Ammonia (R00084, EC 2.5.1.61). Catalysed by hydroxymethylbilane synthase: HMBS (489373).
4. Hydroxymethylbilane => Uroporphyrinogen III. Hydroxymethylbilane <=> Uroporphyrinogen III + H2O (R03165, EC 4.2.1.75). Catalysed by uroporphyrinogen-III synthase: UROS (492116).
5. Uroporphyrinogen III => Coproporphyrinogen III. Uroporphyrinogen III <=> Coproporphyrinogen III + 4 CO2 (R03197, EC 4.1.1.37). Catalysed by uroporphyrinogen decarboxylase: UROD (475378).
6. Coproporphyrinogen III => Protoporphyrinogen IX. Coproporphyrinogen III + Oxygen <=> Protoporphyrinogen IX + 2 CO2 + 2 H2O (R03220, EC 1.3.3.3). Catalysed by coproporphyrinogen III oxidase: CPOX (487948).
7. Protoporphyrinogen IX => Protoporphyrin. Protoporphyrinogen IX + 3 Oxygen <=> Protoporphyrin + 3 Hydrogen peroxide (R03222, EC 1.3.3.4). Catalysed by protoporphyrinogen/coproporphyrinogen III oxidase: PPOX (478980).
8. Protoporphyrin => Heme. Protoporphyrin + Fe2+ <=> Heme + 2 H+ (R00310, EC 4.98.1.1). Catalysed by protoporphyrin/coproporphyrin ferrochelatase: FECH (610360).

## Heme biosynthesis, bacteria, glutamyl-tRNA => coproporphyrin III => heme (module M00926, partly present)
1. L-Glutamyl-tRNA(Glu) => (S)-4-Amino-5-oxopentanoate. Reaction R04109. No gene is listed for this step.
2. (S)-4-Amino-5-oxopentanoate => 5-Aminolevulinate. Reaction R02272. No gene is listed for this step.
3. 5-Aminolevulinate => Porphobilinogen. Reaction R00036 (ALAD), as in step 2 of module M00868.
4. Porphobilinogen => Hydroxymethylbilane. Reaction R00084 (HMBS), as in step 3 of module M00868.
5. Hydroxymethylbilane => Uroporphyrinogen III. Reaction R03165 (UROS), as in step 4 of module M00868.
6. Uroporphyrinogen III => Coproporphyrinogen III. Reaction R03197 (UROD), as in step 5 of module M00868.
7. Coproporphyrinogen III => Coproporphyrin III. Coproporphyrinogen III + 3 Oxygen <=> Coproporphyrin III + 3 Hydrogen peroxide (R04178, EC 1.3.3.15). Catalysed by protoporphyrinogen/coproporphyrinogen III oxidase: PPOX.
8. Coproporphyrin III => Fe-coproporphyrin III. Fe-coproporphyrin III + 2 H+ <=> Coproporphyrin III + Fe2+ (R11329, EC 4.99.1.9). Catalysed by protoporphyrin/coproporphyrin ferrochelatase: FECH.
9. Fe-coproporphyrin III => Heme. Reaction R11522. No gene is listed for this step.

## Further reactions
- L-Glutamate => L-Glutamyl-tRNA(Glu). tRNA(Glu) + L-Glutamate + ATP <=> L-Glutamyl-tRNA(Glu) + Diphosphate + AMP (R05578, EC 6.1.1.17). Catalysed by glutamyl-tRNA synthetase: EARS2 (479807); bifunctional glutamyl/prolyl-tRNA synthetase: EPRS1 (478962).
- Cob(II)yrinate a,c diamide => Adenosyl cobyrinate a,c diamide. 2 ATP + 2 Cob(II)yrinate a,c diamide + [Reduced NADPH---hemoprotein reductase] <=> 2 Triphosphate + 2 Adenosyl cobyrinate a,c diamide + [Oxidized NADPH---hemoprotein reductase] (R12184, EC 2.5.1.17). Catalysed by cob(I)alamin adenosyltransferase: MMAB (486310).
- Cob(I)yrinate a,c diamide => Adenosyl cobyrinate a,c diamide. Cob(I)yrinate a,c diamide + ATP <=> Adenosyl cobyrinate a,c diamide + Triphosphate (R05220, EC 2.5.1.17). Catalysed by cob(I)alamin adenosyltransferase: MMAB.
- Uroporphyrinogen I => Coproporphyrinogen I. Uroporphyrinogen I <=> Coproporphyrinogen I + 4 CO2 (R04972, EC 4.1.1.37). Catalysed by uroporphyrinogen decarboxylase: UROD.
- Heme <=> Biliverdin + Fe2+. Heme + 3 [Reduced NADPH---hemoprotein reductase] + 3 Oxygen <=> Biliverdin + CO + Fe2+ + 3 [Oxidized NADPH---hemoprotein reductase] + 3 H2O (R00311, EC 1.14.14.18). Catalysed by heme oxygenase 1: HMOX1 (442987); heme oxygenase 2: HMOX2 (479864).
- Fe2+ => Fe3+. Oxygen + 4 Fe2+ + 4 H+ <=> 4 Fe3+ + 2 H2O (R00078, EC 1.16.3.1). Catalysed by ferritin heavy chain: FTH1 (403631), 100688200, 119868188, 119868273, 487855; ceruloplasmin: CP (442963), CPHL1 (611632); ferritin light chain: FTL (477042), 102154317, 102153158, 484507; hephaestin: HEPH (491926), HEPHL1 (485127); ferritin, mitochondrial: 608550, 612257; frataxin: FXN (609051).
- Biliverdin => Bilirubin. Bilirubin + NAD+ <=> Biliverdin + NADH + H+ (R02391, EC 1.3.1.24). Catalysed by biliverdin reductase: BLVRA (475867); biliverdin reductase / flavin reductase: BLVRB (476456).
- Bilirubin => Bilirubin beta-diglucuronide. 2 UDP-glucuronate + Bilirubin <=> 2 UDP + Bilirubin beta-diglucuronide (R02389, EC 2.4.1.17). Catalysed by glucuronosyltransferase: UGT1A6 (403629), 480777, 102154742, UGT2A3 (100856129), 100688694, 100688473, 102154822.
- Bilirubin beta-diglucuronide => D-Urobilinogen. Bilirubin beta-diglucuronide + 2 H2O + 3 Reduced acceptor <=> D-Urobilinogen + 2 D-Glucuronate + 3 Acceptor (R04979, EC 3.2.1.31). Catalysed by beta-glucuronidase: GUSB (403831).
- Biliverdin => Bilirubin. Bilirubin + NADP+ <=> Biliverdin + NADPH + H+ (R02393, EC 1.3.1.24). Catalysed by biliverdin reductase: BLVRA; biliverdin reductase / flavin reductase: BLVRB.
- Heme => Cytochrome c. Cytochrome c <=> Apocytochrome c + Heme (R02480, EC 4.4.1.17). Catalysed by cytochrome c heme-lyase: HCCS (480834).
- Heme => Heme O. Heme + H2O + trans,trans-Farnesyl diphosphate <=> Heme O + Diphosphate (R07411, EC 2.5.1.141). Catalysed by heme o synthase: COX10 (489515).
- Heme O => Heme A. Heme O + H2O + 2 Acceptor <=> Heme A + 2 Reduced acceptor (R07412, EC 1.17.99.9). Catalysed by heme a synthase: COX15 (477792).
- Cob(I)alamin => Cobamide coenzyme. ATP + Cob(I)alamin <=> Triphosphate + Cobamide coenzyme (R01492, EC 2.5.1.17). Catalysed by cob(I)alamin adenosyltransferase: MMAB.
- Cobinamide => Adenosyl cobinamide. ATP + Cobinamide <=> Triphosphate + Adenosyl cobinamide (R07268, EC 2.5.1.17). Catalysed by cob(I)alamin adenosyltransferase: MMAB.

## Compounds on the reference map, across all species
L-Glutamate; Heme; Glycine; L-Threonine; Cobamide coenzyme; 5-Aminolevulinate; Bilirubin; Biliverdin; Cytochrome c; Cob(II)alamin; Siroheme; Cob(I)alamin; Porphobilinogen; Aquacob(III)alamin; Hydroxymethylbilane; Uroporphyrinogen III; Protoporphyrinogen IX; Hemoglobin; Chlorophyllide; Protoporphyrin; Precorrin 2; Uroporphyrin III; 4,5-Dioxopentanoate; Cyanocobalamin; Protochlorophyllide; L-Glutamyl-tRNA(Glu); Transferrin[Fe(II)]2; Dimethylbenzimidazole; Transferrin[Fe(III)]2; (R)-1-Aminopropan-2-ol; Coproporphyrinogen III; Aminoimidazole ribotide; Magnesium protoporphyrin; (S)-4-Amino-5-oxopentanoate; D-1-Aminopropan-2-ol O-phosphate; Magnesium protoporphyrin monomethyl ester; N1-(5-Phospho-alpha-D-ribosyl)-5,6-dimethylbenzimidazole; Chlorophyll a; Chlorophyll b; Uroporphyrinogen I; Uroporphyrin I; Coproporphyrinogen I; Coproporphyrin I; Coproporphyrin III; Precorrin 3A; Cobyrinate; Cobinamide; alpha-Ribazole; Coenzyme F430; Sirohydrochlorin; Apoferritin; Apotransferrin; Oxyhemoglobin; Myoglobin; Cytochrome a; Catalase; Peroxidase; (3Z)-Phycocyanobilin; Bilirubin beta-diglucuronide; L-Urobilinogen; I-Urobilinogen; D-Urobilinogen; L-Urobilin; Urobilin; D-Urobilin; Pheophytin a; Bacteriopheophytin; (3Z)-Phycoerythrobilin; (3Z)-Phytochromobilin; Precorrin 6Y; Precorrin 6X; Hydrogenobyrinate; Precorrin 3B; Precorrin 4; Precorrin 8X; Precorrin 5; Hydrogenobyrinate a,c diamide; Cob(II)yrinate a,c diamide; Cob(I)yrinate a,c diamide; Adenosyl cobyrinate a,c diamide; Adenosyl cobyrinate hexaamide; Adenosyl cobinamide; Adenosyl cobinamide phosphate; Adenosine-GDP-cobinamide; Bacteriochlorophyll a; Bacteriochlorophyll b; Cobalt-sirohydrochlorin; Cobalt-precorrin 4; Cobalt-precorrin 6; Cobalt-dihydro-precorrin 6; Cobalt-precorrin 8; 15,16-Dihydrobiliverdin; 13(1)-Hydroxy-magnesium-protoporphyrin IX 13-monomethyl ester; 13(1)-Oxo-magnesium-protoporphyrin IX 13-monomethyl ester; Divinylprotochlorophyllide; Divinyl chlorophyllide a; Divinylchlorophyll a; Zn-Bacteriochlorophyll a; L-Threonine O-3-phosphate; Fe2+; Fe3+; Heme A; Heme O; Cobalt-precorrin 5A; Cobalt-precorrin 5B; Cobalt-precorrin 7; 7(1)-Hydroxychlorophyllide a; Chlorophyllide b; Cobalt-factor III; Pheophorbide a; Red chlorophyll catabolite; Pyropheophorbide a; Primary fluorescent chlorophyll catabolite; 7(1)-Hydroxychlorophyll a; 3-Vinylbacteriochlorophyllide a; 3-Hydroxyethylbacteriochlorophyllide a; 3-Hydroxyethylchlorophyllide a; Bacteriochlorophyllide a; Bacteriochlorophyllide b; 8-Ethyl-12-methyl-3-vinylbacteriochlorophyllide d; Bacteriochlorophyllide d; Bacteriochlorophyllide c; Bacteriochlorophyll d; Bacteriochlorophyll c; Ferritin; 5-Oxo-delta-bilirubin; Geranylgeranyl bacteriochlorophyllide a; Fe-coproporphyrin III; 8,12-Diethyl-3-vinylbacteriochlorophyllide d; 12-Ethyl-8-propyl-3-vinylbacteriochlorophyllide d; 12-Ethyl-8-isobutyl-3-vinylbacteriochlorophyllide d; 8-Ethyl-12-methylbacteriochlorophyllide d; 8,12-Diethylbacteriochlorophyllide d; 12-Ethyl-8-propylbacteriochlorophyllide d; 12-Ethyl-8-isobutylbacteriochlorophyllide d; Geranylgeranyl bacteriochlorophyllide b; Nickel-sirohydrochlorin; Nickel-sirohydrochlorin a,c-diamide; 15,17(3)-Seco-F430-17(3)-acid; Bacteriochlorophyllide e; Biliverdin-IX-delta; Biliverdin-IX-beta; 5-Hydroxybenzimidazole; 12,18-Didecarboxysiroheme; Dihydro-heme d1; Heme d1; 5-Methoxybenzimidazole; 5-Methoxy-6-methylbenzimidazole

## Modules complete in this genome
- Heme biosynthesis, animals and fungi, glycine => heme (M00868)

## Related pathways
- Purine metabolism; Alanine, aspartate and glutamate metabolism; Glycine, serine and threonine metabolism; Riboflavin metabolism

## References
- Woodcock SC et al. Effect of mutations in the transmethylase and dehydrogenase/chelatase domains of sirohaem synthase (CysG) on sirohaem and cobalamin biosynthesis. Biochem J 330:121-9 (1998) PMID:9461500
- Johansson P and Hederstedt L. Organization of genes for tetrapyrrole biosynthesis in gram--positive bacteria. Microbiology 145 ( Pt 3):529-38 (1999) doi:10.1099/13500872-145-3-529
- Maggio-Hall LA and Escalante-Semerena JC. In vitro synthesis of the nucleotide loop of cobalamin by Salmonella typhimurium enzymes. Proc Natl Acad Sci USA 96:11798-803 (1999) doi:10.1073/pnas.96.21.11798
- Roper JM et al. The enigma of cobalamin (Vitamin B12) biosynthesis in Porphyromonas gingivalis. Identification and characterization of a functional corrin pathway. J Biol Chem 275:40316-23 (2000) doi:10.1074/jbc.M007146200
- Scott AI and Roessner CA. Biosynthesis of cobalamin (vitamin B(12)). Biochem Soc Trans 30:613-20 (2002) doi:10.1042/bst0300613
- Warren MJ et al. The biosynthesis of adenosylcobalamin (vitamin B12). Nat Prod Rep 19:390-412 (2002) doi:10.1039/b108967f
- Roessner CA et al. Isolation and characterization of 14 additional genes specifying the anaerobic biosynthesis of cobalamin (vitamin B12) in Propionibacterium freudenreichii (P. shermanii). Microbiology 148:1845-53 (2002) doi:10.1099/00221287-148-6-1845
- Frankenberg N et al. Functional genomic analysis of the HY2 family of ferredoxin-dependent bilin reductases from oxygenic photosynthetic organisms. Plant Cell 13:965-78 (2001) doi:10.1105/tpc.13.4.965
- Chew AG and Bryant DA. Chlorophyll biosynthesis in bacteria: the origins of structural and functional diversity. Annu Rev Microbiol 61:113-29 (2007) doi:10.1146/annurev.micro.61.080706.093242
- Frigaard NU et al. Chlorobium tepidum: insights into the structure, physiology, and metabolism of a green sulfur bacterium derived from the complete genome sequence. Photosynth Res 78:93-117 (2003) doi:10.1023/B:PRES.0000004310.96189.b4
- Deery E et al. An enzyme-trap approach allows isolation of intermediates in cobalamin biosynthesis. Nat Chem Biol 8:933-40 (2012) doi:10.1038/nchembio.1086
- Moore SJ et al. Elucidation of the anaerobic pathway for the corrin component of cobalamin (vitamin B12). Proc Natl Acad Sci U S A 110:14906-11 (2013) doi:10.1073/pnas.1308098110
